Organism: Flagellimonas zhangzhouensis. Proteins placed by automatic annotation (unreviewed entries).

Other members. Genes: SAMN04487892_1708 (A0A1H2UQJ0)

Pathway: UDP-alpha-D-xylose biosynthesis (nucleotide-sugar biosynthesis) in Flagellimonas zhangzhouensis.
